Organism: Beta vulgaris
Source: MapMan bin assignment (PLAZA 5.0)

COP9 signalosome complex (10):
EL10Ac1g00989, EL10As11g23981, EL10Ac2g03746, EL10Ac1g00724, EL10Ac2g03233, EL10Ac1g00758, EL10Ac7g16998, EL10Ac8g20456, EL10Ac1g01678, EL10Ac8g20543

Deneddylase activities (6):
EL10Ac5g12313, EL10Ac5g12923, EL10Ac5g12984, EL10Ac8g19614, EL10Ac9g22377, EL10Ac9g22643

MapMan bin: Protein homeostasis > ubiquitin-proteasome system > ubiquitin-fold protein deconjugation > RUB deconjugation
Identifier: 19.2.3.3
Parent bin: Protein homeostasis > ubiquitin-proteasome system > ubiquitin-fold protein deconjugation
Child terms with annotated genes: Protein homeostasis > ubiquitin-proteasome system > ubiquitin-fold protein deconjugation > RUB deconjugation > COP9 signalosome complex (10); Protein homeostasis > ubiquitin-proteasome system > ubiquitin-fold protein deconjugation > RUB deconjugation > deneddylase activities (6)
